Organism: Homo sapiens

Components:
TNFAIP3 (Tumor necrosis factor alpha-induced protein 3, UniProt P21580)
VEPH1 (Ventricular zone-expressed PH domain-containing protein homolog 1, UniProt Q14D04)
OTUD5 (OTU domain-containing protein 5, UniProt Q96G74)

hu.MAP: huMAP3_12620.1
Evidence: machine learning method evidence used in automatic assertion (ECO:0008004)

Complex: Predicted complex OTUD5-TNFAIP3-VEPH1
Complex Portal accession: CPX-10917